Pathway: beta-Lactam resistance - Mycobacterium paraintracellulare
KEGG pathway mir01501
Organism: Mycobacterium paraintracellulare (Prokaryotes > Bacteria > Actinomycetota > Mycobacterium)
Projected from a reference pathway through KEGG orthologs, so not all of it need apply to this organism.
Class: Human Diseases > Drug resistance: antimicrobial

The beta-lactam antibiotics are the most widely used group of antibiotics, which exert their effect by interfering with the structural crosslinking of peptidoglycans in bacterial cell walls. Over the past decades, a rapid increase in the number of beta-lactam-resistant clinical isolates is observed. Bacterial resistance to beta-lactam antibiotics can be achieved by any of the following strategies: producing inactivating enzymes called beta-lactamases, altering the beta-lactam targets of penicillin-binding proteins (PBPs), reducing transport of beta-lactams into the periplasmic space via changes in porins, and using the mechanisms for exclusion of beta-lactams by way of efflux pumps. Resistance may result from intrinsic properties of organisms, through gene mutations, and through plasmid- and transposon-specified genes.

Interactions and regulation (reference wiring, genes placed by orthology):
- Key: -> activation, -| inhibition, => induced expression, =| repressed expression, --- binding, -+- dissociation, ..> indirect effect, -/- lost interaction, ... state change.
- beta-Lactam antibiotics -| OCQ_21860 [ftsI]
- beta-Lactam antibiotics -> OCQ_04110 [oppA] group (OCQ_04110 [oppA], OCQ_04120 [oppB], OCQ_04130 [oppC], OCQ_04140 [oppF]) (indirect effect)
- beta-Lactam antibiotics -> OCQ_25570 [blaR1]
- OCQ_25570 [blaR1] -| OCQ_25560 [blaI]
- OCQ_04110 [oppA] group -> OCQ_49320 [nagZ] (indirect effect)
- OCQ_49320 [nagZ] -| OCQ_25560 [blaI] (indirect effect)

Genes:
- OCQ_49320: glycosyl hydrolase family protein 3 [K01207; EC 3.2.1.52]
- OCQ_04110: hypothetical protein [K15580]
- OCQ_04120: hypothetical protein [K15581]
- OCQ_04130: ABC transporter, permease protein DppC [K15582]
- OCQ_04140: dppD_1 [K10823, K15583]
- OCQ_25570: integral membrane protein [K02172]
- OCQ_25560: hypothetical protein [K02171]
- OCQ_21860: pbpB [K03587; EC 3.4.16.4]
